Organism: Natronincola ferrireducens. Proteins placed by automatic annotation (unreviewed entries).

Sub-pathway: 1-deoxy-D-xylulose 5-phosphate from D-glyceraldehyde 3-phosphate and pyruvate
Step 1 of 1: 1-deoxy-D-xylulose-5-phosphate synthase (EC 2.2.1.7). Genes: dxs (SAMN05660472_01459, A0A1G9CGR9)
  D-glyceraldehyde 3-phosphate + pyruvate + H(+) = 1-deoxy-D-xylulose 5-phosphate + CO2 [RHEA:12605]

Pathway: 1-deoxy-D-xylulose 5-phosphate biosynthesis (metabolic intermediate biosynthesis) in Natronincola ferrireducens.
